Carbohydrate metabolism > nucleotide sugar biosynthesis > UDP-N-acetylglucosamine biosynthesis > de novo biosynthesis
Carpinus fangiana, MapMan bin assignment (PLAZA 5.0)

Identifier: 3.13.9.1
Parent bin: Carbohydrate metabolism > nucleotide sugar biosynthesis > UDP-N-acetylglucosamine biosynthesis
Child terms with annotated genes: Carbohydrate metabolism > nucleotide sugar biosynthesis > UDP-N-acetylglucosamine biosynthesis > de novo biosynthesis > glutamine:fructose-6-phosphate amidotransferase (1); Carbohydrate metabolism > nucleotide sugar biosynthesis > UDP-N-acetylglucosamine biosynthesis > de novo biosynthesis > glucosamine 6-phosphate N-acetyltransferase (1); Carbohydrate metabolism > nucleotide sugar biosynthesis > UDP-N-acetylglucosamine biosynthesis > de novo biosynthesis > UDP-N-acetylglucosamine pyrophosphorylase (2)

Carbohydrate metabolism > nucleotide sugar biosynthesis > UDP-N-acetylglucosamine biosynthesis > de novo biosynthesis > glutamine:fructose-6-phosphate amidotransferase (1):
- Cfa020929

Carbohydrate metabolism > nucleotide sugar biosynthesis > UDP-N-acetylglucosamine biosynthesis > de novo biosynthesis > glucosamine 6-phosphate N-acetyltransferase (1):
- Cfa016607

Carbohydrate metabolism > nucleotide sugar biosynthesis > UDP-N-acetylglucosamine biosynthesis > de novo biosynthesis > UDP-N-acetylglucosamine pyrophosphorylase (2):
- Cfa000676
- Cfa023099
